A KEGG organism pathway
Organism: Seonamhaeicola sp. S2-3 (Prokaryotes > Bacteria > Bacteroidota > Seonamhaeicola)
Projected from a reference pathway through KEGG orthologs, so not all of it need apply to this organism.

Genes
  BWZ22_00630: 16S ribosomal RNA [K01977]
  BWZ22_09620: 16S ribosomal RNA [K01977]
  BWZ22_00615: 23S ribosomal RNA [K01980]
  BWZ22_09635: 23S ribosomal RNA [K01980]
  rrf (BWZ22_00610): 5S ribosomal RNA [K01985]
  rrf (BWZ22_09640): 5S ribosomal RNA [K01985]
  BWZ22_13925: 30S ribosomal protein S1 [K02945]
  BWZ22_08115: 30S ribosomal protein S2 [K02967]
  BWZ22_03560: 30S ribosomal protein S3 [K02982]
  BWZ22_03465: 30S ribosomal protein S4 [K02986]
  BWZ22_03505: 30S ribosomal protein S5 [K02988]
  BWZ22_13030: 30S ribosomal protein S6 [K02990]
  BWZ22_03605: 30S ribosomal protein S7 [K02992]
  BWZ22_03520: 30S ribosomal protein S8 [K02994]
  BWZ22_08120: 30S ribosomal protein S9 [K02996]
  BWZ22_03595: 30S ribosomal protein S10 [K02946]
  BWZ22_03470: 30S ribosomal protein S11 [K02948]
  BWZ22_03610: 30S ribosomal protein S12 [K02950]
  BWZ22_03475: 30S ribosomal protein S13 [K02952]
  BWZ22_03525: 30S ribosomal protein S14 [K02954]
  BWZ22_11880: 30S ribosomal protein S15 [K02956]
  BWZ22_04830: 30S ribosomal protein S16 [K02959]
  BWZ22_03545: 30S ribosomal protein S17 [K02961]
  BWZ22_13035: 30S ribosomal protein S18 [K02963]
  BWZ22_03570: 30S ribosomal protein S19 [K02965]
  BWZ22_11390: 30S ribosomal protein S20 [K02968]
  BWZ22_01925: 30S ribosomal protein S21 [K02970]
  BWZ22_08600: 30S ribosomal protein S21 [K02970]
  BWZ22_01235: ribosomal small subunit protein bTHX [K19033]
  BWZ22_01865: 50S ribosomal protein L1 [K02863]
  BWZ22_03575: 50S ribosomal protein L2 [K02886]
  BWZ22_03590: 50S ribosomal protein L3 [K02906]
  BWZ22_03585: 50S ribosomal protein L4 [K02926]
  BWZ22_03530: 50S ribosomal protein L5 [K02931]
  BWZ22_03515: 50S ribosomal protein L6 [K02933]
  BWZ22_13040: 50S ribosomal protein L9 [K02939]
  BWZ22_01860: 50S ribosomal protein L10 [K02864]
  BWZ22_01870: 50S ribosomal protein L11 [K02867]
  BWZ22_01855: 50S ribosomal protein L7/L12 [K02935]
  BWZ22_08125: 50S ribosomal protein L13 [K02871]
  BWZ22_03540: 50S ribosomal protein L14 [K02874]
  BWZ22_03495: 50S ribosomal protein L15 [K02876]
  BWZ22_03555: 50S ribosomal protein L16 [K02878]
  BWZ22_03455: 50S ribosomal protein L17 [K02879]
  BWZ22_03510: 50S ribosomal protein L18 [K02881]
  BWZ22_00560: 50S ribosomal protein L19 [K02884]
  BWZ22_00680: 50S ribosomal protein L20 [K02887]
  BWZ22_05265: 50S ribosomal protein L21 [K02888]
  BWZ22_03565: 50S ribosomal protein L22 [K02890]
  BWZ22_03580: 50S ribosomal protein L23 [K02892]
  BWZ22_03535: 50S ribosomal protein L24 [K02895]
  BWZ22_05980: 50S ribosomal protein L25/general stress protein Ctc [K02897]
  BWZ22_05260: 50S ribosomal protein L27 [K02899]
  BWZ22_01700: 50S ribosomal protein L28 [K02902]
  BWZ22_03550: 50S ribosomal protein L29 [K02904]
  BWZ22_03500: 50S ribosomal protein L30 [K02907]
  BWZ22_11100: 50S ribosomal protein L31 [K02909]
  BWZ22_06595: 50S ribosomal protein L32 [K02911]
  BWZ22_01695: 50S ribosomal protein L33 [K02913]
  BWZ22_11160: 50S ribosomal protein L34 [K02914]
  BWZ22_00675: 50S ribosomal protein L35 [K02916]
  BWZ22_03480: 50S ribosomal protein L36 [K02919]

This pathway is Ribosome - Seonamhaeicola sp. S2-3.
KEGG pathway seon03010
Class: Genetic Information Processing > Translation
